External stimuli response > symbiont > solute transport > phosphate transporter (PT4)
Capsicum annuum, MapMan bin assignment (PLAZA 5.0)

Identifier: 26.10.4.2
Parent bin: External stimuli response > symbiont > solute transport

Genes assigned to this bin (2):
- CAN.G589.11
- CAN.G589.12
